One subsystem of EMBL GEMs Arsenicicoccus bolidensis DSM 15745, a genome-scale metabolic model of Arsenicicoccus bolidensis DSM 15745: 101 reactions and 45 genes.
The model file names no subsystems; reactions are grouped by the subsystem or pathway that their identifiers have in BiGG, VMH, KEGG or MetaCyc, so a group may be only a fragment of its pathway.

reaction | equation | compartment | EC | gene rule | PMID
3-oxoacyl-[acyl-carrier-protein] reductase (n-C4:0) | Acetoacetyl-ACP + H+ + NADPH <=> (3R)-3-Hydroxyacyl-[acyl-carrier protein] + NADP+ | cytosol | 1.1.1.100 | WP_029210902.1 or WP_029211149.1 or WP_029211488.1 or WP_029212309.1 | -
3-hydroxyacyl-[acyl-carrier-protein] dehydratase (n-C4:0) | (3R)-3-Hydroxyacyl-[acyl-carrier protein] => But-2-enoyl-[acyl-carrier protein] + H2O | cytosol | 4.2.1.58 | - | -
Enoyl-[acyl-carrier-protein] reductase (NADH) (n-C4:0) | But-2-enoyl-[acyl-carrier protein] + H+ + NADH => Butyryl-ACP (n-C4:0ACP) + NAD+ | cytosol | 2.3.1.- | - | -
3-oxoacyl-[acyl-carrier-protein] synthase (n-C6:0) | Butyryl-ACP (n-C4:0ACP) + H+ + Malonyl-[acyl-carrier protein] => 3-Oxohexanoyl-[acyl-carrier protein] + Acyl carrier protein + CO2 | cytosol | 2.3.1.86 | WP_019285099.1 or WP_029212728.1 | -
3-oxoacyl-[acyl-carrier-protein] reductase (n-C6:0) | 3-Oxohexanoyl-[acyl-carrier protein] + H+ + NADPH <=> (R)-3-Hydroxyhexanoyl-[acyl-carrier protein] + NADP+ | cytosol | 2.3.1.86 | WP_029210902.1 or WP_029211149.1 or WP_029211488.1 or WP_029212309.1 | -
3-hydroxyacyl-[acyl-carrier-protein] dehydratase (n-C6:0) | (R)-3-Hydroxyhexanoyl-[acyl-carrier protein] => H2O + Trans-Hex-2-enoyl-[acyl-carrier protein] | cytosol | 4.2.1.59 | - | -
Enoyl-[acyl-carrier-protein] reductase (NADH) (n-C6:0) | H+ + NADH + Trans-Hex-2-enoyl-[acyl-carrier protein] => Hexanoyl-ACP (n-C6:0ACP) + NAD+ | cytosol | 2.3.1.- | - | -
3-oxoacyl-[acyl-carrier-protein] synthase (n-C8:0) | H+ + Hexanoyl-ACP (n-C6:0ACP) + Malonyl-[acyl-carrier protein] => 3-Oxooctanoyl-[acyl-carrier protein] + Acyl carrier protein + CO2 | cytosol | 2.3.1.86 | WP_019285099.1 or WP_029212728.1 | -
3-oxoacyl-[acyl-carrier-protein] reductase (n-C8:0) | 3-Oxooctanoyl-[acyl-carrier protein] + H+ + NADPH <=> (R)-3-Hydroxyoctanoyl-[acyl-carrier protein] + NADP+ | cytosol | 2.3.1.86 | WP_029210902.1 or WP_029211149.1 or WP_029211488.1 or WP_029212309.1 | -
Acyl-[acyl-carrier-protein] synthetase (n-C14:0) | Acyl carrier protein + ATP + Tetradecanoate (n-C14:0) => AMP + Myristoyl-ACP (n-C14:0ACP) + Diphosphate | cytosol | 6.2.1.20 | WP_029212275.1 | -
3-oxoacyl-[acyl-carrier-protein] synthase (n-C16:0) | H+ + Malonyl-[acyl-carrier protein] + Myristoyl-ACP (n-C14:0ACP) => 3-Oxohexadecanoyl-[acyl-carrier protein] + Acyl carrier protein + CO2 | cytosol | 2.3.1.86 | WP_019285099.1 or WP_029212728.1 | -
3-oxoacyl-[acyl-carrier-protein] reductase (n-C16:0) | 3-Oxohexadecanoyl-[acyl-carrier protein] + H+ + NADPH <=> R-3-hydroxypalmitoyl-[acyl-carrier protein] + NADP+ | cytosol | 2.3.1.86 | WP_029210902.1 or WP_029211149.1 or WP_029211488.1 or WP_029212309.1 | -
3-hydroxyacyl-[acyl-carrier-protein] dehydratase (n-C16:0) | R-3-hydroxypalmitoyl-[acyl-carrier protein] => H2O + Trans-Hexadec-2-enoyl-[acyl-carrier protein] | cytosol | 4.2.1.59 | - | -
Enoyl-[acyl-carrier-protein] reductase (NADPH) (n-C16:0) | H+ + NADPH + Trans-Hexadec-2-enoyl-[acyl-carrier protein] => NADP+ + Palmitoyl-ACP (n-C16:0ACP) | cytosol | 1.3.1.10 | - | -
3-oxoacyl-[acyl-carrier-protein] synthase (n-C18:0) | H+ + Malonyl-[acyl-carrier protein] + Palmitoyl-ACP (n-C16:0ACP) => 3-Oxooctadecanoyl-[acyl-carrier protein] + Acyl carrier protein + CO2 | cytosol | 2.3.1.41 | WP_019285099.1 or WP_029212728.1 | -
3-oxoacyl-[acyl-carrier-protein] reductase (n-C18:0) | 3-Oxooctadecanoyl-[acyl-carrier protein] + H+ + NADPH <=> (R)-3-Hydroxyoctadecanoyl-[acyl-carrier protein] + NADP+ | cytosol | 1.1.1.100 | WP_029210902.1 or WP_029211149.1 or WP_029211488.1 or WP_029212309.1 | -
3-hydroxyacyl-[acyl-carrier-protein] dehydratase (n-C18:0) | (R)-3-Hydroxyoctadecanoyl-[acyl-carrier protein] => H2O + Trans-octadec-2-enoyl-[acyl-carrier protein] | cytosol | 4.2.1.61 | - | -
Enoyl-[acyl-carrier-protein] reductase (NADH) (n-C18:0) | H+ + NADH + Trans-octadec-2-enoyl-[acyl-carrier protein] => NAD+ + Octadecanoyl-ACP (n-C18:0ACP) | cytosol | 1.3.1.9 | - | -
Acyl-[acyl-carrier-protein] synthetase  (n-C14:1) | Acyl carrier protein + ATP + Tetradecenoate (n-C14:1) => AMP + Diphosphate + Cis-tetradec-7-enoyl-[acyl-carrier protein] (n-C14:1) | cytosol | 6.2.1.20 | WP_029212275.1 | -
3-oxoacyl-[acyl-carrier-protein] synthase (n-C16:1) | H+ + Malonyl-[acyl-carrier protein] + Cis-tetradec-7-enoyl-[acyl-carrier protein] (n-C14:1) => 3-oxo-cis-palm-9-eoyl-[acyl-carrier protein] + Acyl carrier protein + CO2 | cytosol | 2.3.1.41 | WP_019285099.1 | -
3-oxoacyl-[acyl-carrier-protein] reductase (n-C16:1) | 3-oxo-cis-palm-9-eoyl-[acyl-carrier protein] + H+ + NADPH => (R)-3-hydroxy-cis-palm-9-eoyl-[acyl-carrier protein] + NADP+ | cytosol | 1.1.1.100 | WP_029210902.1 or WP_029211149.1 or WP_029211488.1 or WP_029212309.1 | -
3-hydroxyacyl-[acyl-carrier-protein] dehydratase (n-C16:1) | (R)-3-hydroxy-cis-palm-9-eoyl-[acyl-carrier protein] => H2O + Trans-3-cis-9-palmitoleoyl-[acyl-carrier protein] | cytosol | 4.2.1.61 | - | -
Enoyl-[acyl-carrier-protein] reductase (NADPH) (n-C16:1) | H+ + NADPH + Trans-3-cis-9-palmitoleoyl-[acyl-carrier protein] => Cis-hexadec-9-enoyl-[acyl-carrier protein] (n-C16:1) + NADP+ | cytosol | 1.3.1.10 | - | -
3-oxoacyl-[acyl-carrier-protein] synthase (n-C18:1) | H+ + Cis-hexadec-9-enoyl-[acyl-carrier protein] (n-C16:1) + Malonyl-[acyl-carrier protein] => 3-oxo-cis-vacc-11-enoyl-[acyl-carrier protein] + Acyl carrier protein + CO2 | cytosol | 2.3.1.179 | WP_019285099.1 or WP_029212728.1 | -
3-oxoacyl-[acyl-carrier-protein] reductase (n-C18:1) | 3-oxo-cis-vacc-11-enoyl-[acyl-carrier protein] + H+ + NADPH => (R)-3-hydroxy-cis-vacc-11-enoyl-[acyl-carrier protein] + NADP+ | cytosol | 1.1.1.100 | WP_029210902.1 or WP_029211149.1 or WP_029211488.1 or WP_029212309.1 | -
3-hydroxyacyl-[acyl-carrier-protein] dehydratase (n-C18:1) | (R)-3-hydroxy-cis-vacc-11-enoyl-[acyl-carrier protein] => H2O + Trans-3-cis-11-vacceoyl-[acyl-carrier protein] | cytosol | 4.2.1.61 | - | -
Enoyl-[acyl-carrier-protein] reductase (NADH) (n-C18:1) | H+ + NADH + Trans-3-cis-11-vacceoyl-[acyl-carrier protein] => NAD+ + Cis-octadec-11-enoyl-[acyl-carrier protein] (n-C18:1) | cytosol | 1.3.1.9 | - | -
Acyl-[acyl-carrier-protein] synthetase  (n-C16:0) | Acyl carrier protein + ATP + Hexadecanoate (n-C16:0) => AMP + Palmitoyl-ACP (n-C16:0ACP) + Diphosphate | cytosol | 6.2.1.20 | WP_029212275.1 | -
Acyl-[acyl-carrier-protein] synthetase  (n-C16:1) | Acyl carrier protein + ATP + Hexadecenoate (n-C16:1) => AMP + Cis-hexadec-9-enoyl-[acyl-carrier protein] (n-C16:1) + Diphosphate | cytosol | - | WP_029212275.1 | -
Acyl-[acyl-carrier-protein] synthetase  (n-C18:1) | Acyl carrier protein + ATP + Octadecenoate (n-C18:1) => AMP + Cis-octadec-11-enoyl-[acyl-carrier protein] (n-C18:1) + Diphosphate | cytosol | - | WP_029212275.1 | -
Acyl-[acyl-carrier-protein] synthetase  (n-C18:0) | Acyl carrier protein + ATP + Octadecanoate (n-C18:0) => AMP + Octadecanoyl-ACP (n-C18:0ACP) + Diphosphate | cytosol | 6.2.1.20 | WP_029212275.1 | -
Acyl-[acyl-carrier-protein] synthetase  (n-C12:0) | Acyl carrier protein + ATP + Dodecanoate (n-C12:0) => AMP + Dodecanoyl-ACP (n-C12:0ACP) + Diphosphate | cytosol | 6.2.1. | WP_029212275.1 | -
3-oxoacyl-[acyl-carrier-protein] synthase (n-C14:0) | Dodecanoyl-ACP (n-C12:0ACP) + H+ + Malonyl-[acyl-carrier protein] => 3-Oxotetradecanoyl-[acyl-carrier protein] + Acyl carrier protein + CO2 | cytosol | 2.3.1.86 | WP_019285099.1 or WP_029212728.1 | -
3-oxoacyl-[acyl-carrier-protein] reductase (n-C14:0) | 3-Oxotetradecanoyl-[acyl-carrier protein] + H+ + NADPH <=> (R)-3-Hydroxytetradecanoyl-[acyl-carrier protein] + NADP+ | cytosol | 2.3.1.86 | WP_029210902.1 or WP_029211149.1 or WP_029211488.1 or WP_029212309.1 | -
Acyl-[acyl-carrier-protein] synthetase  (n-C10:0) | Acyl carrier protein + ATP + Decanoate (n-C10:0) => AMP + Decanoyl-ACP (n-C10:0ACP) + Diphosphate | cytosol | 6.2.1.20 | WP_029212275.1 | -
3-oxoacyl-[acyl-carrier-protein] synthase (n-C12:0) | Decanoyl-ACP (n-C10:0ACP) + H+ + Malonyl-[acyl-carrier protein] => 3-Oxododecanoyl-[acyl-carrier protein] + Acyl carrier protein + CO2 | cytosol | 2.3.1.86 | WP_019285099.1 or WP_029212728.1 | -
3-oxoacyl-[acyl-carrier-protein] reductase (n-C12:0) | 3-Oxododecanoyl-[acyl-carrier protein] + H+ + NADPH <=> (R)-3-Hydroxydodecanoyl-[acyl-carrier protein] + NADP+ | cytosol | 2.3.1.86 | WP_029210902.1 or WP_029211149.1 or WP_029211488.1 or WP_029212309.1 | -
Acyl-[acyl-carrier-protein] synthetase  (n-C8:0) | Acyl carrier protein + ATP + Octanoate (n-C8:0) => AMP + Octanoyl-ACP (n-C8:0ACP) + Diphosphate | cytosol | 6.2.1. | WP_029212275.1 | -
3-oxoacyl-[acyl-carrier-protein] synthase (n-C10:0) | H+ + Malonyl-[acyl-carrier protein] + Octanoyl-ACP (n-C8:0ACP) => 3-Oxodecanoyl-[acyl-carrier protein] + Acyl carrier protein + CO2 | cytosol | 2.3.1.86 | WP_019285099.1 or WP_029212728.1 | -
3-oxoacyl-[acyl-carrier-protein] reductase (n-C10:0) | 3-Oxodecanoyl-[acyl-carrier protein] + H+ + NADPH <=> (R)-3-Hydroxydecanoyl-[acyl-carrier protein] + NADP+ | cytosol | 2.3.1.86 | WP_029210902.1 or WP_029211149.1 or WP_029211488.1 or WP_029212309.1 | -
Enoyl-[acyl-carrier-protein] reductase (NADPH) (n-C4:0) | But-2-enoyl-[acyl-carrier protein] + H+ + NADPH => Butyryl-ACP (n-C4:0ACP) + NADP+ | cytosol | 2.3.1.86 | - | -
D-alanine-D-alanine ligase (reversible) | 2 D-Alanine + ATP <=> ADP + D-Alanyl-D-alanine + H+ + Phosphate | cytosol | 6.3.2.4 | WP_029212182.1 or WP_029212316.1 | -
UDP-N-acetylmuramoyl-L-alanyl-D-glutamyl-meso-2,6-diaminopimeloyl-D-alanyl-D-alanine synthetase | D-Alanyl-D-alanine + ATP + UDP-N-acetylmuramoyl-L-alanyl-D-gamma-glutamyl-meso-2,6-diaminopimelate => ADP + H+ + Phosphate + UDP-N-acetylmuramoyl-L-alanyl-D-glutamyl-meso-2,6-diaminopimeloyl-D-alanyl-D-alanine | cytosol | 6.3.2.10 | WP_029212315.1 | -
Phospho-N-acetylmuramoyl-pentapeptide-transferase (meso-2,6-diaminopimelate) | Undecaprenyl phosphate + UDP-N-acetylmuramoyl-L-alanyl-D-glutamyl-meso-2,6-diaminopimeloyl-D-alanyl-D-alanine => Undecaprenyl-diphospho-N-acetylmuramoyl-L-alanyl-D-glutamyl-meso-2,6-diaminopimeloyl-D-alanyl-D-alanine + UMP | cytosol | 2.7.8.13 | WP_029211445.1 | -
UDP-N-acetylglucosamine-N-acetylmuramyl-(pentapeptide)pyrophosphoryl-undecaprenol N-acetylglucosamine transferase | UDP-N-acetyl-D-glucosamine + Undecaprenyl-diphospho-N-acetylmuramoyl-L-alanyl-D-glutamyl-meso-2,6-diaminopimeloyl-D-alanyl-D-alanine => H+ + Undecaprenyl-diphospho-N-acetylmuramoyl-(N-acetylglucosamine)-L-ala-D-glu-meso-2,6-diaminopimeloyl-D-ala-D-ala + UDP | cytosol | 2.4.1.227 | WP_029211442.1 | -
PBP substrate translocator | Undecaprenyl-diphospho-N-acetylmuramoyl-(N-acetylglucosamine)-L-ala-D-glu-meso-2,6-diaminopimeloyl-D-ala-D-ala [cytosol] <=> Undecaprenyl-diphospho-N-acetylmuramoyl-(N-acetylglucosamine)-L-ala-D-glu-meso-2,6-diaminopimeloyl-D-ala-D-ala [extracellular space] | several | - | WP_029210576.1 | -
Murein polymerizing transglycosylase 2 (three linked units) | Two linked disacharide pentapeptide murein units (uncrosslinked, middle of chain) + Undecaprenyl-diphospho-N-acetylmuramoyl-(N-acetylglucosamine)-L-ala-D-glu-meso-2,6-diaminopimeloyl-D-ala-D-ala => H+ + Three linked disacharide pentapeptide murein units (uncrosslinked, middle of chain) + Undecaprenyl diphosphate | extracellular space | - | WP_029210248.1 | -
Murein crosslinking transpeptidase 1A:(A2pm->D-ala) (periplasm) | Three linked disacharide pentapeptide murein units (uncrosslinked, middle of chain) => 2 D-Alanine + Three disacharide linked murein units (pentapeptide crosslinked tetrapeptide (A2pm->D-ala) tetrapeptide corsslinked tetrapeptide (A2pm->D-ala)) (middle of chain) | extracellular space | - | WP_029210248.1 | -
Murein polymerizing transglycosylase | 2 Undecaprenyl-diphospho-N-acetylmuramoyl-(N-acetylglucosamine)-L-ala-D-glu-meso-2,6-diaminopimeloyl-D-ala-D-ala => 2 H+ + Two linked disacharide pentapeptide murein units (uncrosslinked, middle of chain) + 2 Undecaprenyl diphosphate | extracellular space | - | WP_029210248.1 | -
Murein crosslinking transpeptidase 1A:(A2pm->D-ala) (periplasm) | Two linked disacharide pentapeptide murein units (uncrosslinked, middle of chain) => D-Alanine + Two disacharide linked murein units, pentapeptide crosslinked tetrapeptide (A2pm->D-ala) (middle of chain) | extracellular space | - | WP_029210248.1 | -
Murein crosslinking transpeptidase 1B:(A2pm->A2pm) (periplasm) | Two linked disacharide pentapeptide murein units (uncrosslinked, middle of chain) => D-Alanyl-D-alanine + Two disacharide linked murein units, pentapeptide corsslinked tripeptide (A2pm->A2pm) (middle of chain) | extracellular space | - | WP_029210248.1 | -
Ethanolamine ammonia-lyase | Ethanolamine => Acetaldehyde + Ammonium | cytosol | 4.3.1.7 | - | -
Fatty-acid-CoA ligase (decanoate transport via vectoral Co-A coupling) | ATP [cytosol] + CoA [cytosol] + Decanoate (n-C10:0) [periplasm] + H+ [periplasm] => AMP [cytosol] + Decanoyl-CoA (n-C10:0CoA) [cytosol] + H+ [cytosol] + Diphosphate [cytosol] | several | - | WP_029210766.1 or WP_029211908.1 or WP_029212275.1 | -
Fatty-acid-CoA thioesterase (decanoate) | Decanoyl-CoA (n-C10:0CoA) + H2O => CoA + Decanoate (n-C10:0) + H+ | cytosol | 3.1.2.2 | WP_084412736.1 | -
Fatty-acid-CoA ligase (dodecanoate transport via vectoral Co-A coupling) | ATP [cytosol] + CoA [cytosol] + Dodecanoate (n-C12:0) [periplasm] + H+ [periplasm] => AMP [cytosol] + Dodecanoyl-CoA (n-C12:0CoA) [cytosol] + H+ [cytosol] + Diphosphate [cytosol] | several | - | WP_029210766.1 or WP_029211908.1 or WP_029212275.1 | -
Fatty-acid-CoA thioesterase (dodecanoate) | Dodecanoyl-CoA (n-C12:0CoA) + H2O => CoA + Dodecanoate (n-C12:0) + H+ | cytosol | 3.1.2.2 | WP_084412736.1 | -
Fatty-acid-CoA ligase (tetradecanoate transport via vectoral Co-A coupling) | ATP [cytosol] + CoA [cytosol] + H+ [periplasm] + Tetradecanoate (n-C14:0) [periplasm] => AMP [cytosol] + H+ [cytosol] + Diphosphate [cytosol] + Tetradecanoyl-CoA (n-C14:0CoA) [cytosol] | several | - | WP_029210766.1 or WP_029211908.1 or WP_029212275.1 | -
Fatty-acid-CoA thioesterase (tetradecanoate) | H2O + Tetradecanoyl-CoA (n-C14:0CoA) => CoA + H+ + Tetradecanoate (n-C14:0) | cytosol | 3.1.2.2 | WP_029211359.1 or WP_084412736.1 | -
Fatty-acid-CoA ligase (tetradecenoate transport via vectoral Co-A coupling) | ATP [cytosol] + CoA [cytosol] + H+ [periplasm] + Tetradecenoate (n-C14:1) [periplasm] => AMP [cytosol] + H+ [cytosol] + Diphosphate [cytosol] + Tetradecenoyl-CoA (n-C14:1CoA) [cytosol] | several | - | WP_029210766.1 or WP_029211908.1 or WP_029212275.1 | -
Fatty-acid-CoA thioesterase (tetradecenoate) | H2O + Tetradecenoyl-CoA (n-C14:1CoA) => CoA + H+ + Tetradecenoate (n-C14:1) | cytosol | - | WP_084412736.1 | -
Fatty-acid-CoA ligase (hexadecanoate transport via vectoral Co-A coupling) | ATP [cytosol] + CoA [cytosol] + H+ [periplasm] + Hexadecanoate (n-C16:0) [periplasm] => AMP [cytosol] + H+ [cytosol] + Palmitoyl-CoA (n-C16:0CoA) [cytosol] + Diphosphate [cytosol] | several | - | WP_029210766.1 or WP_029211908.1 or WP_029212275.1 | -
Fatty-acid-CoA thioesterase (hexadecanoate) | H2O + Palmitoyl-CoA (n-C16:0CoA) => CoA + H+ + Hexadecanoate (n-C16:0) | cytosol | 3.1.2.22 | WP_029211359.1 or WP_084412736.1 | -
Fatty-acid-CoA ligase (hexadecenoate transport via vectoral Co-A coupling) | ATP [cytosol] + CoA [cytosol] + H+ [periplasm] + Hexadecenoate (n-C16:1) [periplasm] => AMP [cytosol] + H+ [cytosol] + Hexadecenoyl-CoA (n-C16:1CoA) [cytosol] + Diphosphate [cytosol] | several | - | WP_029210766.1 or WP_029211908.1 or WP_029212275.1 | -
Fatty-acid-CoA thioesterase (hexadecenoate) | H2O + Hexadecenoyl-CoA (n-C16:1CoA) => CoA + H+ + Hexadecenoate (n-C16:1) | cytosol | - | WP_029211359.1 or WP_084412736.1 | -
Fatty-acid-CoA ligase (octadecanoate transport via vectoral Co-A coupling) | ATP [cytosol] + CoA [cytosol] + H+ [periplasm] + Octadecanoate (n-C18:0) [periplasm] => AMP [cytosol] + H+ [cytosol] + Diphosphate [cytosol] + Stearoyl-CoA (n-C18:0CoA) [cytosol] | several | - | WP_029210766.1 or WP_029211908.1 or WP_029212275.1 | -
Fatty-acid-CoA thioesterase (octadecanoate) | H2O + Stearoyl-CoA (n-C18:0CoA) => CoA + H+ + Octadecanoate (n-C18:0) | cytosol | 3.1.2.2 | WP_084412736.1 | -
Fatty-acid-CoA ligase (octadecenoate transport via vectoral Co-A coupling) | ATP [cytosol] + CoA [cytosol] + H+ [periplasm] + Octadecenoate (n-C18:1) [periplasm] => AMP [cytosol] + H+ [cytosol] + Octadecenoyl-CoA (n-C18:1CoA) [cytosol] + Diphosphate [cytosol] | several | - | WP_029210766.1 or WP_029211908.1 or WP_029212275.1 | -
Fatty-acid-CoA thioesterase (octadecenoate) | H2O + Octadecenoyl-CoA (n-C18:1CoA) => CoA + H+ + Octadecenoate (n-C18:1) | cytosol | - | WP_084412736.1 | -
Fatty-acid-CoA ligase (hexanoate transport via vectoral Co-A coupling) | ATP [cytosol] + CoA [cytosol] + H+ [periplasm] + Hexanoate (n-C6:0) [periplasm] => AMP [cytosol] + H+ [cytosol] + Hexanoyl-CoA (n-C6:0CoA) [cytosol] + Diphosphate [cytosol] | several | - | WP_029210766.1 or WP_029211908.1 or WP_029212275.1 | -
Fatty-acid-CoA thioesterase (hexanoate) | H2O + Hexanoyl-CoA (n-C6:0CoA) => CoA + H+ + Hexanoate (n-C6:0) | cytosol | - | WP_084412736.1 | -
Fatty-acid-CoA ligase (octanoate transport via vectoral Co-A coupling) | ATP [cytosol] + CoA [cytosol] + H+ [periplasm] + Octanoate (n-C8:0) [periplasm] => AMP [cytosol] + H+ [cytosol] + Octanoyl-CoA (n-C8:0CoA) [cytosol] + Diphosphate [cytosol] | several | - | WP_029210766.1 or WP_029211908.1 or WP_029212275.1 | -
Fatty-acid-CoA thioesterase (octanoate) | H2O + Octanoyl-CoA (n-C8:0CoA) => CoA + H+ + Octanoate (n-C8:0) | cytosol | - | WP_084412736.1 | -
Glucosamine-1-phosphate N-acetyltransferase | Acetyl-CoA + D-Glucosamine 1-phosphate => N-Acetyl-D-glucosamine 1-phosphate + CoA + H+ | cytosol | 2.3.1.157 | WP_029211331.1 | -
UDP-N-acetylglucosamine diphosphorylase | N-Acetyl-D-glucosamine 1-phosphate + H+ + UTP => Diphosphate + UDP-N-acetyl-D-glucosamine | cytosol | 2.7.7.23 | WP_029211331.1 | -
UDP-N-acetylglucosamine 1-carboxyvinyltransferase | Phosphoenolpyruvate + UDP-N-acetyl-D-glucosamine => Phosphate + UDP-N-acetyl-3-O-(1-carboxyvinyl)-D-glucosamine | cytosol | 2.5.1.7 | WP_029210039.1 | -
UDP-N-acetylenolpyruvoylglucosamine reductase | H+ + NADPH + UDP-N-acetyl-3-O-(1-carboxyvinyl)-D-glucosamine => NADP+ + UDP-N-acetylmuramate | cytosol | 1.3.1.98 | WP_084412619.1 | -
UDP-N-acetylmuramoyl-L-alanine synthetase | L-Alanine + ATP + UDP-N-acetylmuramate => ADP + H+ + Phosphate + UDP-N-acetylmuramoyl-L-alanine | cytosol | 6.3.2.8 | WP_029211441.1 | -
UDP-N-acetylmuramoyl-L-alanyl-D-glutamate synthetase | ATP + D-Glutamate + UDP-N-acetylmuramoyl-L-alanine => ADP + H+ + Phosphate + UDP-N-acetylmuramoyl-L-alanyl-D-glutamate | cytosol | 6.3.2.9 | WP_084412666.1 | -
UDP-N-acetylmuramoyl-L-alanyl-D-glutamyl-meso-2,6-diaminopimelate synthetase | Meso-2,6-Diaminoheptanedioate + ATP + UDP-N-acetylmuramoyl-L-alanyl-D-glutamate => ADP + H+ + Phosphate + UDP-N-acetylmuramoyl-L-alanyl-D-gamma-glutamyl-meso-2,6-diaminopimelate | cytosol | 6.3.2.13 | WP_029211446.1 or WP_034252528.1 | -
Alpha-D-glucose cytidylyltransferase | CTP + D-Glucose 1-phosphate + H+ <=> Diphosphate + CDP-glucose | cytosol | 2.7.7.33 | WP_084412515.1 | -
CDP glucose 4 6 dehydratase | CDP-glucose => H2O + CDP-4-dehydro-6-deoxy-D-glucose | cytosol | 4.2.1.45 | - | -
CDP 4 dehydro 6 deoxyglucose reductase | H+ + NADH + CDP-4-dehydro-6-deoxy-D-glucose => H2O + NAD+ + CDP-4-dehydro-3-6-dideoxy-D-glucose | cytosol | - | - | -
CDP abequose synthase | H+ + NADH + CDP-4-dehydro-3-6-dideoxy-D-glucose => NAD+ + CDP-abequose | cytosol | - | - | -
Abequosyl transferase | CDP-abequose + Undecaprenyl diphosphate galactose-rhamnose-mannose => CDP + H+ + Undecaprenyl diphosphate galactose-rhamnose-mannose-abequose | cytosol | - | - | -
O-antigen Acetyl-Transferase | Acetyl-CoA + Undecaprenyl diphosphate galactose-rhamnose-mannose-abequose => CoA + Undecaprenyl diphosphate galactose-rhamnose-mannose-abequose-acetyl | cytosol | - | - | -
Glucose-1-phosphate thymidylyltransferase | DTTP + D-Glucose 1-phosphate + H+ => DTDPglucose + Diphosphate | cytosol | 2.7.7.24 | WP_029210694.1 or WP_084412515.1 | -
DTDPglucose 4,6-dehydratase | DTDPglucose => DTDP-4-dehydro-6-deoxy-D-glucose + H2O | cytosol | 4.2.1.46 | WP_029211094.1 or WP_029211626.1 or WP_084412505.1 | -
DTDP-4-dehydrorhamnose 3,5-epimerase | DTDP-4-dehydro-6-deoxy-D-glucose => DTDP-4-dehydro-6-deoxy-L-mannose | cytosol | 5.1.3.13 | WP_029210770.1 | -
DTDP-4-dehydrorhamnose reductase | DTDP-4-dehydro-6-deoxy-L-mannose + H+ + NADPH => DTDP-L-rhamnose + NADP+ | cytosol | 1.1.1.133 | WP_029212220.1 | -
Rhamnosyl transferase | DTDP-L-rhamnose + Undecaprenyl diphosphate galactose => DTDP + H+ + Undecaprenyl diphosphate galactose-rhamnose | cytosol | - | - | -
Mannosyl transferase | GDP-D-mannose + Undecaprenyl diphosphate galactose-rhamnose => GDP + H+ + Undecaprenyl diphosphate galactose-rhamnose-mannose | cytosol | - | - | -
UTP-glucose-1-phosphate uridylyltransferase (irreversible) | D-Glucose 1-phosphate + H+ + UTP => Diphosphate + UDPglucose | cytosol | 2.7.7.9 | WP_029212071.1 | -
UDPglucose 6-dehydrogenase | H2O + 2 NAD+ + UDPglucose => 3 H+ + 2 NADH + UDP-D-glucuronate | cytosol | 1.1.1.22 | WP_029211334.1 or WP_029211627.1 | -
Glutamine-fructose-6-phosphate transaminase | D-Fructose 6-phosphate + L-Glutamine => D-Glucosamine 6-phosphate + L-Glutamate | cytosol | 2.6.1.16 | WP_029211369.1 or WP_029211509.1 or WP_029211751.1 | -
Phosphoglucosamine mutase | D-Glucosamine 1-phosphate <=> D-Glucosamine 6-phosphate | cytosol | 5.4.2.10 | - | -
Glutamate racemase | D-Glutamate <=> L-Glutamate | cytosol | 5.1.1.3 | WP_019287723.1 | -
Myo-inositol 1-phosphatase | H2O + 1D-myo-Inositol 1-phosphate => Myo-Inositol + Phosphate | cytosol | 3.1.3.25 | WP_029210021.1 or WP_029212248.1 | -
Undecaprenyl-diphosphatase | H2O + Undecaprenyl diphosphate => H+ + Phosphate + Undecaprenyl phosphate | cytosol | - | WP_029212870.1 or WP_084412369.1 | -
Undecaprenol-phosphate galactosephosphotransferase | 2 H+ + Undecaprenyl phosphate + UDPgalactose => UMP + Undecaprenyl diphosphate galactose | cytosol | - | - | -
GDP-mannose phyrophosphatase | GDP-D-mannose + H2O => GMP + 2 H+ + D-Mannose 1-phosphate | cytosol | 3.6.1.21 | - | -
Mannose-1-phosphate guanylyltransferase (GDP) | GDP + H+ + D-Mannose 1-phosphate => GDP-D-mannose + Phosphate | cytosol | 2.7.7.22 | WP_029210712.1 or WP_029212076.1 | -

Genes: WP_029210902.1, WP_029211149.1, WP_029211488.1, WP_029212309.1, WP_019285099.1, WP_029212728.1, WP_029212275.1, WP_029212182.1, WP_029212316.1, WP_084412736.1, WP_029211359.1, WP_029210766.1, WP_029211908.1, WP_029211331.1, WP_084412515.1, WP_029210694.1, WP_029212071.1, WP_029211369.1, WP_029211509.1, WP_029211751.1, WP_019287723.1, WP_029210712.1, WP_029212076.1, WP_029210248.1, WP_029210021.1, WP_029212248.1, WP_029211445.1, WP_029210770.1, WP_029212220.1, WP_029211094.1, WP_029211626.1, WP_084412505.1, WP_029211446.1, WP_034252528.1, WP_029210576.1, WP_029210039.1, WP_029211442.1, WP_084412666.1, WP_029211441.1, WP_084412619.1, WP_029212870.1, WP_084412369.1, WP_029211334.1, WP_029211627.1, WP_029212315.1

Subsystem: Cell Envelope Biosynthesis